One subsystem of EMBL GEMs Planctomicrobium piriforme DSM 26348, a genome-scale metabolic model of Planctomicrobium piriforme DSM 26348: 43 reactions and 18 genes.
The model file names no subsystems; reactions are grouped by the subsystem or pathway that their identifiers have in BiGG, VMH, KEGG or MetaCyc, so a group may be only a fragment of its pathway.

1. 3-deoxy -D-manno-octulosonic -acid 8-phosphate synthase, EC 2.5.1.55
   D-Arabinose 5-phosphate + H2O + Phosphoenolpyruvate => 3-Deoxy-D-manno-octulosonate 8-phosphate + Phosphate  (cytosol)
   Genes: WP_092052053.1

2. 3-deoxy-manno-octulosonate-8-phosphatase, EC 3.1.3.45
   H2O + 3-Deoxy-D-manno-octulosonate 8-phosphate => 3-Deoxy-D-manno-2-octulosonate + Phosphate  (cytosol)

3. 3-deoxy-manno-octulosonate cytidylyltransferase, EC 2.7.7.38
   CTP + 3-Deoxy-D-manno-2-octulosonate => CMP-3-deoxy-D-manno-octulosonate + Diphosphate  (cytosol)
   Genes: WP_092046898.1

4. 3-deoxy-D-manno-octulosonic acid transferase, EC 2.4.99.12
   CMP-3-deoxy-D-manno-octulosonate + 2,3,2'3'-Tetrakis(beta-hydroxymyristoyl)-D-glucosaminyl-1,6-beta-D-glucosamine 1,4'-bisphosphate => CMP + H+ + KDO-lipid IV(A)  (cytosol)
   Genes: WP_092051699.1

5. 3-deoxy-D-manno-octulosonic acid transferase, EC 2.4.99.13
   CMP-3-deoxy-D-manno-octulosonate + KDO-lipid IV(A) => CMP + H+ + KDO(2)-lipid IV(A)  (cytosol)
   Genes: WP_092051699.1

6. 3-deoxy-D-manno-octulosonic acid transferase (glucosediaminyl)
   CMP-3-deoxy-D-manno-octulosonate + KDO-lipid IV(A) (glucosediaminyl) => CMP + H+ + KDO(2)-lipid IV(A) (glucosediaminyl)  (cytosol)
   Genes: WP_092051699.1

7. Endotoxin Synthesis (lauroyl transferase) (glucosediaminyl)
   Dodecanoyl-ACP (n-C12:0ACP) + KDO(2)-lipid IV(A) (glucosediaminyl) => Acyl carrier protein + KDO(2)-lipid IV(A) with laurate (glucosediaminyl)  (cytosol)
   Genes: WP_092048105.1

8. UDP-N-acetylglucosamine acyltransferase, EC 2.3.1.129
   (R)-3-Hydroxytetradecanoyl-[acyl-carrier protein] + UDP-N-acetyl-D-glucosamine <=> Acyl carrier protein + UDP-3-O-(3-hydroxytetradecanoyl)-N-acetylglucosamine  (cytosol)
   Genes: WP_092048102.1 or WP_092050897.1 or (WP_092049239.1 and WP_092050897.1) or (WP_092050353.1 and WP_092050897.1)

9. UDP-2-N-acetylglucose-2,3-diamine acyltransferase
   (R)-3-Hydroxytetradecanoyl-[acyl-carrier protein] + UDP-2-N-acetylglucose-2,3-diamine <=> Acyl carrier protein + H+ + UDP-3-N-(3-hydroxytetradecanoyl)-2-N-acetylglucosediamine  (cytosol)
   Genes: WP_092048102.1

10. UDP-3-N-2-N-acetylglucosediamine deacetylase
   H2O + UDP-3-N-(3-hydroxytetradecanoyl)-2-N-acetylglucosediamine => Acetate + UDP-3-N-(3-hydroxytetradecanoyl)-glucose-2,3-diamine  (cytosol)

11. UDP-3-N-(3-hydroxymyristoyl)glucosediamine 2-N-acyltransferase
   (R)-3-Hydroxytetradecanoyl-[acyl-carrier protein] + UDP-3-N-(3-hydroxytetradecanoyl)-glucose-2,3-diamine => Acyl carrier protein + H+ + UDP-2,3-bis(3-hydroxytetradecanoyl)glucosediamine  (cytosol)
   Genes: WP_092056901.1

12. Lipid A disaccaride synthase (glucosediaminyl)
   2,3-Bis(3-hydroxytetradecanoyl)-beta-D-glucosediamine 1-phosphate + UDP-2,3-bis(3-hydroxytetradecanoyl)glucosediamine => H+ + UDP + Lipid A Disaccharide (glucosediaminyl)  (cytosol)
   Genes: WP_092049342.1

13. Tetraacyldisaccharide 4'kinase (glucosediaminyl)
   ATP + Lipid A Disaccharide (glucosediaminyl) => ADP + H+ + 2,3,2'3'-Tetrakis(beta-hydroxymyristoyl)-D-glucosaminyl-1,6-beta-D-glucosediaminyl 1,4'-bisphosphate  (cytosol)
   Genes: WP_092057046.1

14. 3-deoxy-D-manno-octulosonic acid transferase (glucosediaminyl)
   CMP-3-deoxy-D-manno-octulosonate + 2,3,2'3'-Tetrakis(beta-hydroxymyristoyl)-D-glucosaminyl-1,6-beta-D-glucosediaminyl 1,4'-bisphosphate => CMP + H+ + KDO-lipid IV(A) (glucosediaminyl)  (cytosol)
   Genes: WP_092051699.1

15. UDP-N-2,N-3-di-(3-hydroxyacyl)glucosediamine pyrophosphatase
   H2O + UDP-2,3-bis(3-hydroxytetradecanoyl)glucosediamine => 2 H+ + UMP + 2,3-Bis(3-hydroxytetradecanoyl)-beta-D-glucosediamine 1-phosphate  (cytosol)

16. UDP-3-O-acetylglucosamine deacetylase, EC 3.5.1.108
   H2O + UDP-3-O-(3-hydroxytetradecanoyl)-N-acetylglucosamine => Acetate + UDP-3-O-(3-hydroxytetradecanoyl)-D-glucosamine  (cytosol)
   Genes: WP_092050899.1

17. UDP-3-O-(3-hydroxymyristoyl)glucosamine acyltransferase, EC 2.3.1.191
   (R)-3-Hydroxytetradecanoyl-[acyl-carrier protein] + UDP-3-O-(3-hydroxytetradecanoyl)-D-glucosamine => Acyl carrier protein + H+ + UDP-2,3-bis(3-hydroxytetradecanoyl)glucosamine  (cytosol)
   Genes: WP_092056901.1

18. Lipid A disaccaride synthase, EC 2.4.1.182
   2,3-Bis(3-hydroxytetradecanoyl)-beta-D-glucosaminyl 1-phosphate + UDP-2,3-bis(3-hydroxytetradecanoyl)glucosamine => H+ + Lipid A Disaccharide + UDP  (cytosol)
   Genes: WP_092049342.1

19. Tetraacyldisaccharide 4'kinase, EC 2.7.1.130
   ATP + Lipid A Disaccharide => ADP + H+ + 2,3,2'3'-Tetrakis(beta-hydroxymyristoyl)-D-glucosaminyl-1,6-beta-D-glucosamine 1,4'-bisphosphate  (cytosol)
   Genes: WP_092057046.1

20. UDP-sugar hydrolase, EC 3.6.1.54
   H2O + UDP-2,3-bis(3-hydroxytetradecanoyl)glucosamine => 2 H+ + 2,3-Bis(3-hydroxytetradecanoyl)-beta-D-glucosaminyl 1-phosphate + UMP  (cytosol)

21. Endotoxin Synthesis (myristoyl transferase) (glucosediaminyl)
   Myristoyl-ACP (n-C14:0ACP) + KDO(2)-lipid IV(A) with laurate (glucosediaminyl) => Acyl carrier protein + KDO(2)-lipid (A) (glucosediaminyl)  (cytosol)

22. Heptosyltransferase I (LPS core synthesis) (glucosediaminyl)
   ADP-L-glycero-D-manno-heptose + KDO(2)-lipid (A) (glucosediaminyl) => ADP + H+ + Heptosyl-kdo2-lipidA (glucosediaminyl)  (cytosol)

23. Heptosyltransferase II (LPS core synthesis) (glucosediaminyl)
   ADP-L-glycero-D-manno-heptose + Heptosyl-kdo2-lipidA (glucosediaminyl) => ADP + H+ + Heptosyl-heptosyl-kdo2-lipidA (glucosediaminyl)  (cytosol)

24. Glucosyltransferase (LPS core synthesis) (glucosediamine) (glucosyl-(1->4Hep1)-heptosyl-(1->3)-heptosyl-(1->5)-kdo2-lipidA)
   UDPglucose + Heptosyl-heptosyl-kdo2-lipidA (glucosediaminyl) => H+ + UDP + Glucosyl-heptosyl-heptosyl-kdo2-lipidA (glucosediamine)  (cytosol)
   Genes: WP_092047271.1

25. Heptosyltransferase (LPS core synthesis) (glucosediamine) (heptosyl-(1->3Hep2)-glucosyl-(1->4Hep1)-heptosyl-(1->3)-heptosyl-(1->5)-kdo2-lipidA)
   ADP-L-glycero-D-manno-heptose + Glucosyl-heptosyl-heptosyl-kdo2-lipidA (glucosediamine) => ADP + H+ + Heptosyl-glucosyl-heptosyl-heptosyl-kdo2-lipidA (glucosediamine)  (cytosol)

26. Geobacter metallireucens modelified lipid A transport via ABC system (periplasm)
   ATP [cytosol] + H2O [cytosol] + Heptosyl-glucosyl-heptosyl-heptosyl-kdo2-lipidA (glucosediamine) [cytosol] => ADP [cytosol] + H+ [cytosol] + Phosphate [cytosol] + Heptosyl-glucosyl-heptosyl-heptosyl-kdo2-lipidA (glucosediamine) [periplasm]
   Genes: WP_092050929.1

27. 4-amino-4-deoxy-L-arabinotransferase (LPS lipid A modification, periplasmic face of membrane))
   Undecaprenyl phosphate-4-amino-4-deoxy-L-arabinose + Heptosyl-glucosyl-heptosyl-heptosyl-kdo2-lipidA (glucosediamine) => Undecaprenyl phosphate + 4-Amino-4-deoxy-L-arabinose modified core oligosaccharide lipid A (G. metallireducens, variant 2)  (periplasm)
   Genes: WP_092047898.1

28. G. metallireducens core lipid A transport via ABC system (periplasm to extracellular)
   ATP [cytosol] + H2O [cytosol] + 4-Amino-4-deoxy-L-arabinose modified core oligosaccharide lipid A (G. metallireducens, variant 2) [periplasm] => ADP [cytosol] + H+ [cytosol] + Phosphate [cytosol] + 4-Amino-4-deoxy-L-arabinose modified core oligosaccharide lipid A (G. metallireducens, variant 2) [extracellular space]

29. Undecaprenyl phosphate transport (cytoplasm to periplasm)
   Undecaprenyl phosphate [periplasm] => Undecaprenyl phosphate [cytosol]

30. Galactosyltransferase LPS O antigen biosynthesis
   Undecaprenyl phosphate + UDPgalactose => UMP + Undecaprenyl-diphosphate-galactose  (cytosol)

31. Rhamnosyl transferase LPS O antigen biosynthesis
   DTDP-L-rhamnose + Undecaprenyl-diphosphate-galactose => DTDP + H+ + Undecaprenyl-diphosphate-galactose-rhamnose  (cytosol)

32. Mannosyl transferase LPS O antigen biosynthesis
   GDP-D-mannose + Undecaprenyl-diphosphate-galactose-rhamnose => GDP + H+ + Undecaprenyl-diphosphate-galactose-rhamnose-mannose  (cytosol)

33. Abequosyl transferase LPS O antigen biosynthesis
   Undecaprenyl-diphosphate-galactose-rhamnose-mannose + CDP-abequose => CDP + H+ + Undecaprenyl diphosphate galactose-rhamnose-mannose-abequose  (cytosol)

34. Sedoheptulose 7-phosphate isomerase, EC 5.3.1.28
   Sedoheptulose 7-phosphate => D-Glycero-D-manno-heptose 7-phosphate  (cytosol)

35. D-glycero-D-manno-heptose 7-phosphate kinase
   ATP + D-Glycero-D-manno-heptose 7-phosphate => ADP + D-Glycero-D-manno-heptose 1,7-bisphosphate + H+  (cytosol)

36. D-glycero-D-manno-heptose 1,7-bisphosphate phosphatase
   D-Glycero-D-manno-heptose 1,7-bisphosphate + H2O => D-Glycero-D-manno-heptose 1-phosphate + Phosphate  (cytosol)

37. D-glycero-D-manno-hepose 1-phosphate adenyltransferase, EC 2.7.7.70
   ATP + D-Glycero-D-manno-heptose 1-phosphate + H+ => ADP-D-glycero-D-manno-heptose + Diphosphate  (cytosol)

38. ADP-D-glycero-D-manno-heptose epimerase, EC 5.1.3.20
   ADP-D-glycero-D-manno-heptose => ADP-L-glycero-D-manno-heptose  (cytosol)

39. UDP-N-acetylglucosamine 3-dehydrogenase, NAD-dependent
   NAD+ + UDP-N-acetyl-D-glucosamine <=> H+ + NADH + UDP-2-acetamido-2-deoxy-alpha-D-ribo-hexopyranos-3-ulose  (cytosol)
   Genes: WP_092050895.1

40. UDP-2-acetamido-2-deoxy-alpha-D-ribo-hexopyranos-3-ulose 3-aminotransferase
   L-Glutamate + UDP-2-acetamido-2-deoxy-alpha-D-ribo-hexopyranos-3-ulose <=> 2-Oxoglutarate + UDP-2-N-acetylglucose-2,3-diamine  (cytosol)
   Genes: WP_092047792.1

41. UDP-4''-ketopentose:UDP-4-amino-4-deoxy-L-arabinose aminotransferase, EC 2.6.1.87
   L-Glutamate + UDP-4-keto-pyranose <=> 2-Oxoglutarate + Uridine 5''-diphospho-{beta}-4-deoxy-4-amino-L-arabinose  (cytosol)
   Genes: WP_092047793.1

42. UDP-glucuronate C-4'' decarboxylase, EC 1.1.1.305
   NAD+ + UDP-D-glucuronate => CO2 + NADH + UDP-4-keto-pyranose  (cytosol)

43. Transport (cytoplasm to periplasm)
   Undecaprenyl phosphate-4-amino-4-deoxy-L-arabinose [cytosol] => Undecaprenyl phosphate-4-amino-4-deoxy-L-arabinose [periplasm]

Subsystem: Lipopolysaccharide Biosynthesis / Recycling